Pathway: One carbon pool by folate - Niabella defluvii
KEGG pathway ndf00670
Organism: Niabella defluvii (Prokaryotes > Bacteria > Bacteroidota > Niabella)
The steps and any description are KEGG's general ones. This genome's genes are matched to them by orthology.
Only part of this genome's gene assignments is listed here.
Class: Metabolism > Metabolism of cofactors and vitamins

[Genes]
  gcvH (KRR40_22885): glycine cleavage system H protein [K02437]
  gcvH (KRR40_29335): glycine cleavage system H protein [K02437]
